Siroheme biosynthesis in Thermoactinomyces intermedius

Class: Porphyrin-containing compound metabolism. Proteins placed by automatic annotation (unreviewed entries).

Sub-pathway: sirohydrochlorin from precorrin-2
Step 1 of 1: precorrin-2 dehydrogenase (EC 1.3.1.76). Genes: I8U20_04310 (A0A8I1AAT9)
  precorrin-2 + NAD(+) = sirohydrochlorin + NADH + 2 H(+) [RHEA:15613]
